Organism: Pseudomonas azotoformans. Proteins placed by automatic annotation (unreviewed entries).

Sub-pathway: L-kynurenine from L-tryptophan
Step 1 of 2: tryptophan 2,3-dioxygenase (EC 1.13.11.11). Genes: kynA (BLL37_00125, A0A1V2JSQ1)
  L-tryptophan + O2 = N-formyl-L-kynurenine [RHEA:24536]
Step 2 of 2: arylformamidase (EC 3.5.1.9). Genes: kynB (BLL37_00120, A0A1V2JRN6)
  N-formyl-L-kynurenine + H2O = L-kynurenine + formate + H(+) [RHEA:13009]

Pathway: L-tryptophan degradation via kynurenine pathway (amino-acid degradation) in Pseudomonas azotoformans.
